# Fructose and mannose metabolism - Vreelandella neptunia ATCC BAA-805
KEGG pathway hnp00051
Organism: Vreelandella neptunia ATCC BAA-805 (Prokaryotes > Bacteria > other Gammaproteobacteria > Vreelandella)
Derived from the reference map by orthology, which does not show that the pathway is active here.
Class: Metabolism > Carbohydrate metabolism

[GDP-Man biosynthesis, Man => GDP-Man (module M01015, partly present)]
Step 1: D-Mannose => D-Mannose 6-phosphate. Reaction R01326. No gene is listed for this step.
Step 2: D-Mannose 6-phosphate <=> D-Mannose 1-phosphate (R01818, EC 5.4.2.8). Catalysed by phosphomannomutase / phosphoglucomutase: SR894_01960.
Step 3: D-Mannose 1-phosphate => GDP-mannose. GTP + D-Mannose 1-phosphate <=> Diphosphate + GDP-mannose (R00885, EC 2.7.7.13). Catalysed by mannose-1-phosphate guanylyltransferase: SR894_05020.

[Further reactions]
D-Fructose => D-Fructose 6-phosphate. ATP + D-Fructose <=> ADP + D-Fructose 6-phosphate (R00760, EC 2.7.1.4). Catalysed by fructokinase: SR894_11910.
D-Fructose 6-phosphate => D-Fructose 1,6-bisphosphate. ATP + D-Fructose 6-phosphate <=> ADP + D-Fructose 1,6-bisphosphate (R00756, EC 2.7.1.11). Catalysed by ATP-dependent phosphofructokinase / diphosphate-dependent phosphofructokinase: SR894_11165.
D-Fructose 6-phosphate <=> D-Fructose 1,6-bisphosphate. Diphosphate + D-Fructose 6-phosphate <=> Orthophosphate + D-Fructose 1,6-bisphosphate (R00764, EC 2.7.1.90). Catalysed by ATP-dependent phosphofructokinase / diphosphate-dependent phosphofructokinase: SR894_11165.
D-Fructose 1,6-bisphosphate <=> D-Glyceraldehyde 3-phosphate. D-Fructose 1,6-bisphosphate <=> Glycerone phosphate + D-Glyceraldehyde 3-phosphate (R01068, EC 4.1.2.13). Catalysed by fructose-bisphosphate aldolase, class II: fba (SR894_22800); fructose-bisphosphate aldolase, class I: SR894_18245.
D-Glyceraldehyde 3-phosphate <=> Glycerone phosphate (R01015, EC 5.3.1.1). Catalysed by triosephosphate isomerase (TIM): tpiA (SR894_01445).
D-Fructose 1-phosphate <=> Glycerone phosphate + D-Glyceraldehyde (R02568, EC 4.1.2.13). Catalysed by fructose-bisphosphate aldolase, class II: fba; fructose-bisphosphate aldolase, class I: SR894_18245.
D-Fructose 1-phosphate => D-Fructose 1,6-bisphosphate. ATP + D-Fructose 1-phosphate <=> ADP + D-Fructose 1,6-bisphosphate (R13203, EC 2.7.1.56). Catalysed by 1-phosphofructokinase: pfkB (SR894_12085).
D-Fructose => D-Fructose 1-phosphate. Protein N(pi)-phospho-L-histidine + D-Fructose <=> Protein histidine + D-Fructose 1-phosphate (R03232, EC 2.7.1.202). Catalysed by fructose PTS system EIIBC or EIIC component: SR894_12090.
2-(alpha-D-Mannosyl)-3-phosphoglycerate => 2-O-(alpha-D-Mannosyl)-D-glycerate. 2-(alpha-D-Mannosyl)-3-phosphoglycerate + H2O <=> 2-O-(alpha-D-Mannosyl)-D-glycerate + Orthophosphate (R05790, EC 3.1.3.70). Catalysed by mannosyl-3-phosphoglycerate phosphatase: SR894_06180.
L-Rhamnonate => 2-Dehydro-3-deoxy-L-rhamnonate. L-Rhamnonate <=> 2-Dehydro-3-deoxy-L-rhamnonate + H2O (R03774, EC 4.2.1.90). Catalysed by L-rhamnonate dehydratase: rhmD (SR894_04410).
2-Dehydro-3-deoxy-L-rhamnonate => 2,4-Diketo-3-deoxy-L-fuconate. 2-Dehydro-3-deoxy-L-rhamnonate + NAD+ <=> 2,4-Diketo-3-deoxy-L-fuconate + NADH + H+ (R11339, EC 1.1.1.401). Catalysed by 2-dehydro-3-deoxy-L-rhamnonate dehydrogenase (NAD+): SR894_21870.
2,4-Diketo-3-deoxy-L-fuconate => (S)-Lactate. 2,4-Diketo-3-deoxy-L-fuconate + H2O <=> (S)-Lactate + Pyruvate (R10691, EC 3.7.1.26). Catalysed by 2,4-didehydro-3-deoxy-L-rhamnonate hydrolase: SR894_17645.
D-Sorbitol <=> D-Fructose. D-Sorbitol + NAD+ <=> D-Fructose + NADH + H+ (R00875, EC 1.1.1.-). Catalysed by galactitol 2-dehydrogenase / sorbitol dehydrogenase: SR894_05230.
D-Allose 6-phosphate <=> D-Allulose 6-phosphate (R09030, EC 5.3.1.6). Catalysed by ribose 5-phosphate isomerase B: SR894_14445.
L-Fuconate => 2-Dehydro-3-deoxy-L-fuconate. L-Fuconate <=> 2-Dehydro-3-deoxy-L-fuconate + H2O (R03688, EC 4.2.1.68). Catalysed by L-fuconate dehydratase: SR894_17705.
2-Dehydro-3-deoxy-L-fuconate => 2,4-Diketo-3-deoxy-L-fuconate. 2-Dehydro-3-deoxy-L-fuconate + NAD+ <=> 2,4-Diketo-3-deoxy-L-fuconate + NADH + H+ (R10690, EC 1.1.1.434). Catalysed by 2-dehydro-3-deoxy-L-fuconate 4-dehydrogenase: SR894_17640.
Mannitol <=> D-Fructose. Mannitol + NAD+ <=> D-Fructose + NADH + H+ (R00868, EC 1.1.1.67). Catalysed by mannitol 2-dehydrogenase: SR894_05240.
